Enterobactin biosynthesis in Thiopseudomonas alkaliphila

Class: Siderophore biosynthesis. Proteins placed by automatic annotation (unreviewed entries).

Member. Genes: AKN88_00545 (A0A0K1XH38)
  apo-[aryl-carrier protein] + CoA = holo-[aryl-carrier protein] + adenosine 3',5'-bisphosphate + H(+) [RHEA:48404]
  apo-[peptidyl-carrier protein] + CoA = holo-[peptidyl-carrier protein] + adenosine 3',5'-bisphosphate + H(+) [RHEA:46228]
